Cysteine biosynthesis in Candidatus Koribacter versatilis Ellin345

Genome GCF_000014005.1 (Acidobacteriota); 5 of 8 orthologous groups present.

- CysN, Sulfate adenylyltransferase large subunit (COG2895; EC 2.7.7.4): ACID345_RS04275 (WP_011521636.1, 543 aa)
  sulfate + ATP + H(+) = adenosine 5'-phosphosulfate + diphosphate
- CysH, Phosphoadenylyl sulfate (PAPS) reductase (COG0175; EC 1.8.4.8): ACID345_RS04270 (WP_011521635.1, 312 aa), ACID345_RS04280 (WP_011521637.1, 234 aa)
  [thioredoxin]-disulfide + sulfite + adenosine 3',5'-bisphosphate + 2 H(+) = [thioredoxin]-dithiol + 3'-phosphoadenylyl sulfate
- CysI, Sulfite reductase beta subunit (hemoprotein) (COG0155; EC 1.8.1.2): ACID345_RS12235 (WP_011523175.1, 567 aa)
  hydrogen sulfide + 3 NADP(+) + 3 H2O = sulfite + 3 NADPH + 4 H(+)
- CysE, Serine acetyltransferase (COG1045; EC 2.3.1.30): ACID345_RS10790 (WP_011522899.1, 258 aa)
  L-serine + acetyl-CoA = O-acetyl-L-serine + CoA
- CysK, Cysteine synthase (COG0031; EC 2.5.1.47): ACID345_RS10785 (WP_011522898.1, 323 aa), ACID345_RS12890 (WP_148210106.1, 310 aa)
  O-acetyl-L-serine + hydrogen sulfide = L-cysteine + acetate
Not found in this genome: MET3 (COG2046), CysC (COG0529), CysJ (COG0369)
